Pathway: Acarbose and validamycin biosynthesis - Janibacter melonis
KEGG pathway jme00525
Organism: Janibacter melonis (Prokaryotes > Bacteria > Actinomycetota > Janibacter)
The steps and any description are KEGG's general ones. This genome's genes are matched to them by orthology.
Class: Metabolism > Biosynthesis of other secondary metabolites

Reactions:
D-Glucose 1-phosphate => dTDP-glucose. dTTP + D-Glucose 1-phosphate <=> Diphosphate + dTDP-glucose (R02328, EC 2.7.7.24). Catalysed by glucose-1-phosphate thymidylyltransferase: rfbA (EEW87_010770).
dTDP-glucose => dTDP-4-oxo-6-deoxy-D-glucose. dTDP-glucose <=> dTDP-4-oxo-6-deoxy-D-glucose + H2O (R06513, EC 4.2.1.46). Catalysed by dTDP-glucose 4,6-dehydratase: EEW87_006845, rfbB (EEW87_010755).
